RNA polymerase - Euwallacea fornicatus (polyphagous shot-hole borer)
KEGG pathway efor03020
Organism: Euwallacea fornicatus (polyphagous shot-hole borer) (Eukaryotes > Animals > Insects > Coleoptera)
The steps and any description are KEGG's general ones. This genome's genes are matched to them by orthology.
Only part of this genome's gene assignments is listed here.
Class: Genetic Information Processing > Transcription

[Genes]
RpI1 (136345124): DNA-directed RNA polymerase I subunit RPA1 [K02999; EC 2.7.7.6]
RpI12 (136339418): DNA-directed RNA polymerase I subunit RPA12 [K03000]
RpI135 (136346383): DNA-directed RNA polymerase I subunit RPA2 [K03002; EC 2.7.7.6]
Polr1E (136343188): DNA-directed RNA polymerase I subunit RPA49 [K03005]
RpII215 (136339695): DNA-directed RNA polymerase II subunit RPB1 [K03006; EC 2.7.7.6]
Polr2L (136341292): DNA-directed RNA polymerases I, II, and III subunit RPABC5 [K03007]
Rpb11 (136342917): DNA-directed RNA polymerase II subunit RPB11 [K03008]
Rpb12 (136347620): DNA-directed RNA polymerases I, II, and III subunit RPABC4 [K03009]
RpII140 (136342668): DNA-directed RNA polymerase II subunit RPB2 [K03010; EC 2.7.7.6]
RpII33 (136350923): DNA-directed RNA polymerase II subunit RPB3 [K03011]
Rpb5 (136341756): DNA-directed RNA polymerases I, II, and III subunit RPABC1 [K03013]
RpII18 (136346611): DNA-directed RNA polymerases I, II, and III subunit RPABC2 [K03014]
Rpb7 (136347892): DNA-directed RNA polymerase II subunit RPB7 [K03015]
Rpb8 (136341900): DNA-directed RNA polymerases I, II, and III subunit RPABC3 [K03016]
RpII15 (136342722): DNA-directed RNA polymerase II subunit RPB9 [K03017]
Polr3A (136344352): DNA-directed RNA polymerase III subunit RPC1 [K03018; EC 2.7.7.6]
Polr3K (136345614): DNA-directed RNA polymerase III subunit RPC11 [K03019]
l(2)37Cg (136343816): DNA-directed RNA polymerases I and III subunit RPAC2 [K03020]
RpIII128 (136350901): DNA-directed RNA polymerase III subunit RPC2 [K03021; EC 2.7.7.6]
Polr3H (136344330): DNA-directed RNA polymerase III subunit RPC8 [K03022]
Polr3C (136343584): DNA-directed RNA polymerase III subunit RPC3 [K03023]
Polr3G (136342105): DNA-directed RNA polymerase III subunit RPC7 [K03024]
Polr3F (136342248): DNA-directed RNA polymerase III subunit RPC6 [K03025]
RpIIIC53 (136350349): DNA-directed RNA polymerase III subunit RPC4 [K03026]
Polr1C (136344374): DNA-directed RNA polymerases I and III subunit RPAC1 [K03027]
Polr3E (136342240): DNA-directed RNA polymerase III subunit RPC5 [K14721]
Polr3I (136347335): DNA-directed RNA polymerase III subunit RPC9 [K25304]
